Amino acid metabolism > degradation > branched-chain amino acid > isovaleryl-CoA-dehydrogenase (IVDH)
Vaccinium macrocarpon, MapMan bin assignment (PLAZA 5.0)

Identifier: 4.2.7.3
Parent bin: Amino acid metabolism > degradation > branched-chain amino acid

Genes assigned to this bin (1):
- vmacro03181
